Tryptophan metabolism - Stackebrandtia nassauensis
KEGG pathway sna00380
Organism: Stackebrandtia nassauensis (Prokaryotes > Bacteria > Actinomycetota > Stackebrandtia)
The steps and any description are KEGG's general ones. This genome's genes are matched to them by orthology.
Class: Metabolism > Amino acid metabolism

## Reactions
  L-Tryptophan => L-Formylkynurenine. L-Tryptophan + Oxygen <=> L-Formylkynurenine (R00678, EC 1.13.11.11). Catalysed by tryptophan 2,3-dioxygenase: Snas_1862.
  3-Hydroxy-L-kynurenine => 3-Hydroxyanthranilate. 3-Hydroxy-L-kynurenine + H2O <=> 3-Hydroxyanthranilate + L-Alanine (R02668, EC 3.7.1.3). Catalysed by kynureninase: Snas_4630.
  3-Hydroxyanthranilate => Cinnavalininate. 2 3-Hydroxyanthranilate + 4 Oxygen <=> Cinnavalininate + 2 Superoxide + 2 Hydrogen peroxide + 2 H+ (R02670, EC 1.11.1.21, 1.11.1.6). Catalysed by catalase: Snas_5310; catalase-peroxidase: Snas_1880.
  Indole-3-acetaldehyde => Indole-3-acetate. Indole-3-acetaldehyde + NAD+ + H2O <=> Indole-3-acetate + NADH + H+ (R02678, EC 1.2.1.3). Catalysed by aldehyde dehydrogenase (NAD+): Snas_0742.
  (Indol-3-yl)acetamide => Indole-3-acetate. (Indol-3-yl)acetamide + H2O <=> Indole-3-acetate + Ammonia (R03096, EC 3.5.1.4). Catalysed by amidase: Snas_1500.
  L-Formylkynurenine => Formylanthranilate. L-Formylkynurenine + H2O <=> Formylanthranilate + L-Alanine (R03936, EC 3.7.1.3). Catalysed by kynureninase: Snas_4630.
  L-Kynurenine => Anthranilate. L-Kynurenine + H2O <=> Anthranilate + L-Alanine (R00987, EC 3.7.1.3). Catalysed by kynureninase: Snas_4630.
  3-Hydroxykynurenamine => 4,8-Dihydroxyquinoline. 3-Hydroxykynurenamine + Oxygen <=> 4,8-Dihydroxyquinoline + Ammonia + Hydrogen peroxide (R04907, EC 1.4.3.4). Catalysed by monoamine oxidase: Snas_0821.
  2-Oxoadipate => Glutaryl-CoA. 2-Oxoadipate + CoA + NAD+ <=> Glutaryl-CoA + CO2 + NADH + H+ (R01933, EC 1.2.1.-). Catalysed by dihydrolipoyl dehydrogenase: Snas_4199.
  Crotonoyl-CoA => (S)-3-Hydroxybutanoyl-CoA. (S)-3-Hydroxybutanoyl-CoA <=> Crotonoyl-CoA + H2O (R03026, EC 4.2.1.17). Catalysed by enoyl-CoA hydratase: Snas_4849; 3-hydroxyacyl-CoA dehydrogenase / enoyl-CoA hydratase / 3-hydroxybutyryl-CoA epimerase: Snas_3890.
  (S)-3-Hydroxybutanoyl-CoA => Acetoacetyl-CoA. (S)-3-Hydroxybutanoyl-CoA + NAD+ <=> Acetoacetyl-CoA + NADH + H+ (R01975, EC 1.1.1.35). Catalysed by 3-hydroxyacyl-CoA dehydrogenase / enoyl-CoA hydratase / 3-hydroxybutyryl-CoA epimerase: Snas_3890.
  Acetoacetyl-CoA => Acetyl-CoA. 2 Acetyl-CoA <=> CoA + Acetoacetyl-CoA (R00238, EC 2.3.1.9). Catalysed by acetyl-CoA C-acetyltransferase: Snas_3019, Snas_3891, Snas_5999, Snas_0957.
  5-Hydroxykynurenamine => 4,6-Dihydroxyquinoline. 5-Hydroxykynurenamine + H2O + Oxygen <=> 4,6-Dihydroxyquinoline + Ammonia + Hydrogen peroxide + H2O (R04908, EC 1.4.3.4). Catalysed by monoamine oxidase: Snas_0821.
  Serotonin => 5-Hydroxyindoleacetaldehyde. Serotonin + H2O + Oxygen <=> 5-Hydroxyindoleacetaldehyde + Ammonia + Hydrogen peroxide (R02908, EC 1.4.3.4). Catalysed by monoamine oxidase: Snas_0821.
  5-Hydroxyindoleacetaldehyde => 5-Hydroxyindoleacetate. 5-Hydroxyindoleacetaldehyde + NAD+ + H2O <=> 5-Hydroxyindoleacetate + H+ + NADH (R04903, EC 1.2.1.3). Catalysed by aldehyde dehydrogenase (NAD+): Snas_0742.
  Tryptamine => Indole-3-acetaldehyde. Tryptamine + H2O + Oxygen <=> Indole-3-acetaldehyde + Ammonia + Hydrogen peroxide (R02173, EC 1.4.3.4). Catalysed by monoamine oxidase: Snas_0821.
